Organism: Aquilegia oxysepala
Source: MapMan bin assignment (PLAZA 5.0)

Genes assigned to this bin (1):
- Aqoxy5G01673

MapMan bin: RNA processing > pre-mRNA splicing > U2-type-intron-specific major spliceosome > U2 small nuclear ribonucleoprotein particle (snRNP) > splicing factor 3B complex > component SF3B4
Identifier: 16.2.1.2.4.4
Parent bin: RNA processing > pre-mRNA splicing > U2-type-intron-specific major spliceosome > U2 small nuclear ribonucleoprotein particle (snRNP) > splicing factor 3B complex
